Tetrahydrofolate interconversion in Absicoccus porci

Class: One-carbon metabolism. Proteins placed by automatic annotation (unreviewed entries).

Member: glycine hydroxymethyltransferase (EC 2.1.2.1). Genes: glyA (EDX97_01335, A0A3N0I2T5)
  (6R)-5,10-methylene-5,6,7,8-tetrahydrofolate + glycine + H2O = (6S)-5,6,7,8-tetrahydrofolate + L-serine [RHEA:15481]
Member: methylenetetrahydrofolate reductase (NADH) (EC 1.5.1.54); methylenetetrahydrofolate reductase [NAD(P)H] (EC 1.5.1.20). Genes: metF (EDX97_03925, A0A3N0I5E8)
  (6S)-5-methyl-5,6,7,8-tetrahydrofolate + NAD(+) = (6R)-5,10-methylene-5,6,7,8-tetrahydrofolate + NADH + H(+) [RHEA:19821]
Member: formate--tetrahydrofolate ligase (EC 6.3.4.3). Genes: fhs (EDX97_07510, A0A3N0I0S6)
  (6S)-5,6,7,8-tetrahydrofolate + formate + ATP = (6R)-10-formyltetrahydrofolate + ADP + phosphate [RHEA:20221]
Member: methenyltetrahydrofolate cyclohydrolase (EC 3.5.4.9); methylenetetrahydrofolate dehydrogenase (NADP(+)) (EC 1.5.1.5). Genes: folD (EDX97_01375, A0A3N0I3T4)
  (6R)-5,10-methenyltetrahydrofolate + H2O = (6R)-10-formyltetrahydrofolate + H(+) [RHEA:23700]
  (6R)-5,10-methylene-5,6,7,8-tetrahydrofolate + NADP(+) = (6R)-5,10-methenyltetrahydrofolate + NADPH [RHEA:22812]
